Organism: Oceanicoccus sagamiensis. Proteins placed by automatic annotation (unreviewed entries).

Member: acetyl-CoA C-acyltransferase (EC 2.3.1.16). Genes: fadA (BST96_19130, A0A1X9NFR4)
  an acyl-CoA + acetyl-CoA = a 3-oxoacyl-CoA + CoA [RHEA:21564]
Member: 3-hydroxyacyl-CoA dehydrogenase (EC 1.1.1.35). Genes: BST96_02695 (A0A1X9N4P0), BST96_19125 (A0A1X9NDB1), BST96_16970 (A0A1X9NEQ7)
  a (3S)-3-hydroxyacyl-CoA + NAD(+) = a 3-oxoacyl-CoA + NADH + H(+) [RHEA:22432]
Other members. Genes: BST96_00470 (A0A1X9N3D7), BST96_19380 (A0A1X9NG84)

Pathway: fatty acid beta-oxidation (lipid metabolism) in Oceanicoccus sagamiensis.
